# Taurine and hypotaurine metabolism - Streptomyces glaucescens
KEGG pathway sgu00430
Organism: Streptomyces glaucescens (Prokaryotes > Bacteria > Actinomycetota > Streptomyces)
The steps and any description are KEGG's general ones. This genome's genes are matched to them by orthology.
Class: Metabolism > Metabolism of other amino acids

Phosphate acetyltransferase-acetate kinase pathway, acetyl-CoA => acetate (module M00579, complete in this genome):
1) Acetyl-CoA <=> Acetyl phosphate. Acetyl-CoA + Orthophosphate <=> CoA + Acetyl phosphate (R00230, EC 2.3.1.8). Catalysed by phosphate acetyltransferase: pta (SGLAU_23310).
2) Acetyl phosphate <=> Acetate. ATP + Acetate <=> ADP + Acetyl phosphate (R00315, EC 2.7.2.1). Catalysed by acetate kinase: ackA (SGLAU_23305).

Further reactions:
  2-Oxoglutarate + Taurine => L-Glutamate + Sulfoacetaldehyde. Taurine + 2-Oxoglutarate <=> Sulfoacetaldehyde + L-Glutamate (R01684, EC 2.6.1.55). Catalysed by taurine---2-oxoglutarate transaminase: SGLAU_18270.
  L-Glutamate => 2-Oxoglutarate. L-Glutamate + NAD+ + H2O <=> 2-Oxoglutarate + Ammonia + NADH + H+ (R00243, EC 1.4.1.2). Catalysed by glutamate dehydrogenase: gdhB (SGLAU_13610).
  Taurine => 5-L-Glutamyl-taurine. (5-L-Glutamyl)-peptide + Taurine <=> Peptide + 5-L-Glutamyl-taurine (R01687, EC 2.3.2.2). Catalysed by gamma-glutamyltranspeptidase / glutathione hydrolase: SGLAU_27045, ggt1 (SGLAU_27110).
  L-Alanine <=> Pyruvate. L-Alanine + NAD+ + H2O <=> Pyruvate + Ammonia + NADH + H+ (R00396, EC 1.4.1.1). Catalysed by alanine dehydrogenase: ald (SGLAU_07815).

Modules complete in this genome:
  Phosphate acetyltransferase-acetate kinase pathway, acetyl-CoA => acetate (M00579)
